Gut microbiome atlas model msp_0927: Ascorbate and aldarate metabolism
Organism: unclassified Erysipelatoclostridium (metagenomic species pangenome msp_0927)
4 reactions.
The model file names no subsystems; reactions are grouped by the subsystem or pathway that their identifiers have in BiGG, VMH, KEGG or MetaCyc, so a group may be only a fragment of its pathway.

- 2 H2O + NAD + Glucurone => NADH + 3 H+ + D-Glucarate in the cytosol. D-Glucuronolactone:NAD+ oxidoreductase (EC 1.2.1.3), no gene assigned.
- H2O + L-Galactose 1-phosphate => Phosphate + H+ + L-Galactose in the cytosol. rxn07489 (EC 3.1.3.-), no gene assigned.
- H2O + L-Ascorbate 6-phosphate => 3-keto-L-gulonate-6-phosphate in the cytosol. L-ascorbate 6-phosphate lactonase (EC 3.1.1.-), no gene assigned.
- H2O + UDPglucuronate => UDP + Glucuronate in the cytosol. UDP-glucuronate glucuronohydrolase (EC 2.4.1.17, 3.2.1.-), no gene assigned.